One subsystem of Gut microbiome atlas model msp_0594, a genome-scale metabolic model of Phascolarctobacterium sp. CAG:266 (metagenomic species pangenome msp_0594): 3 reactions.
The model file names no subsystems; reactions are grouped by the subsystem or pathway that their identifiers have in BiGG, VMH, KEGG or MetaCyc, so a group may be only a fragment of its pathway.

1. L-Glutamate racemase, EC 5.1.1.3
   L-Glutamate <=> D-Glutamate  (cytosol)

2. UDP-N-acetylmuramoyl-L-alanine:D-glutamate ligase(ADP-forming), EC 6.3.2.9
   ATP + D-Glutamate + UDP-N-acetylmuramoyl-L-alanine => ADP + Phosphate + H+ + UDP-N-acetylmuramoyl-L-alanyl-D-glutamate  (cytosol)

3. UDP-N-acetylmuramate:L-alanine ligase (ADP-forming), EC 6.3.2.8
   ATP + L-Alanine + UDP-MurNAc => ADP + Phosphate + H+ + UDP-N-acetylmuramoyl-L-alanine  (cytosol)

Subsystem: D-Glutamine and D-glutamate metabolism